L-alanine degradation via transaminase pathway in Orthonyx spaldingii

Class: Amino-acid degradation. Proteins placed by automatic annotation (unreviewed entries).

Sub-pathway: pyruvate from L-alanine
Step 1 of 1: alanine transaminase (EC 2.6.1.2). Genes: Gpt2 (ORTSPA_R14286, A0A7K8GVJ7)
  L-alanine + 2-oxoglutarate = pyruvate + L-glutamate [RHEA:19453]
